One carbon pool by folate - Corynebacterium diphtheriae HC03
KEGG pathway cdr00670
Organism: Corynebacterium diphtheriae HC03 (Prokaryotes > Bacteria > Actinomycetota > Corynebacterium)
The steps and any description are KEGG's general ones. This genome's genes are matched to them by orthology.
Class: Metabolism > Metabolism of cofactors and vitamins

C1-unit interconversion, prokaryotes (module M00140, complete in this genome)
1) Tetrahydrofolate <=> 5,10-Methylenetetrahydrofolate. 5,10-Methylenetetrahydrofolate + Glycine + H2O <=> Tetrahydrofolate + L-Serine (R00945, EC 2.1.2.1). Catalysed by glycine hydroxymethyltransferase: glyA (CDHC03_0836).
2) 5,10-Methylenetetrahydrofolate <=> 5,10-Methenyltetrahydrofolate. 5,10-Methylenetetrahydrofolate + NADP+ <=> 5,10-Methenyltetrahydrofolate + NADPH (R01220, EC 1.5.1.5). Catalysed by methylenetetrahydrofolate dehydrogenase (NADP+) / methenyltetrahydrofolate cyclohydrolase: folD (CDHC03_0544).
3) 5,10-Methenyltetrahydrofolate <=> 10-Formyltetrahydrofolate. 5,10-Methenyltetrahydrofolate + H2O <=> 10-Formyltetrahydrofolate + H+ (R01655, EC 3.5.4.9). Catalysed by methylenetetrahydrofolate dehydrogenase (NADP+) / methenyltetrahydrofolate cyclohydrolase: folD.
4) 10-Formyltetrahydrofolate <=> Tetrahydrofolate. Tetrahydrofolate + Formate + ATP <=> ADP + Orthophosphate + 10-Formyltetrahydrofolate (R00943, EC 6.3.4.3). Catalysed by formate--tetrahydrofolate ligase: fhs (CDHC03_1156).

Betaine biosynthesis, choline => betaine (module M00555, complete in this genome)
1) Choline => Betaine aldehyde. Choline + Acceptor <=> Betaine aldehyde + Reduced acceptor (R01025, EC 1.1.99.1). Catalysed by choline dehydrogenase: betA (CDHC03_2088).
2) Betaine aldehyde => Betaine. Betaine aldehyde + NAD+ + H2O <=> Betaine + NADH + 2 H+ (R02565, EC 1.2.1.8). Catalysed by betaine-aldehyde dehydrogenase: gbsA (CDHC03_2086). Alternatively: Betaine aldehyde + NADP+ + H2O <=> Betaine + NADPH + 2 H+ (R02566, EC 1.2.1.8). Catalysed by betaine-aldehyde dehydrogenase: gbsA.

Methionine degradation (module M00035, partly present)
1) L-Methionine => S-Adenosyl-L-methionine. Orthophosphate + Diphosphate + S-Adenosyl-L-methionine <=> ATP + L-Methionine + H2O (R00177, EC 2.5.1.6). Catalysed by S-adenosylmethionine synthetase: metK (CDHC03_1228).
2) S-Adenosyl-L-methionine => S-Adenosyl-L-homocysteine. Reaction R04858. No gene is listed for this step.
3) S-Adenosyl-L-homocysteine => L-Homocysteine. S-Adenosyl-L-homocysteine + H2O <=> Adenosine + L-Homocysteine (R00192, EC 3.13.2.1). Catalysed by adenosylhomocysteinase: sahH (CDHC03_0617).
4) L-Serine + L-Homocysteine => L-Cystathionine. Reaction R01290. No gene is listed for this step.

Further reactions
* 5-Methyltetrahydrofolate <=> Tetrahydrofolate. 5-Methyltetrahydrofolate + L-Homocysteine <=> Tetrahydrofolate + L-Methionine (R00946, EC 2.1.1.13). Catalysed by 5-methyltetrahydrofolate--homocysteine methyltransferase: metH (CDHC03_1162).
* 5,10-Methylenetetrahydrofolate <=> Dihydrofolate. dUMP + 5,10-Methylenetetrahydrofolate <=> Dihydrofolate + dTMP (R02101, EC 2.1.1.45). Catalysed by thymidylate synthase: thyA (CDHC03_0738).
* Dihydrofolate <=> Tetrahydrofolate. Tetrahydrofolate + NAD+ <=> Dihydrofolate + NADH + H+ (R00936, EC 1.5.1.3). Catalysed by dihydrofolate reductase: CDHC03_0737.
* Dihydrofolate <=> Tetrahydrofolate. Tetrahydrofolate + NADP+ <=> Dihydrofolate + NADPH + H+ (R00939, EC 1.5.1.3). Catalysed by dihydrofolate reductase: CDHC03_0737.
* 5,10-Methylenetetrahydrofolate <=> Tetrahydrofolate. 5,10-Methylenetetrahydrofolate + dUMP + NADPH + H+ <=> Tetrahydrofolate + dTMP + NADP+ (R06613, EC 2.1.1.148). Catalysed by thymidylate synthase (FAD): thyX2 (CDHC03_1386).
* 5,10-Methylenetetrahydrofolate => 5-Methyltetrahydrofolate. 5-Methyltetrahydrofolate + NAD+ <=> 5,10-Methylenetetrahydrofolate + NADH + H+ (R07168, EC 1.5.1.54). Catalysed by methylenetetrahydrofolate reductase (NADH): metF (CDHC03_1523).
* Folinic acid => 5,10-Methenyltetrahydrofolate. ATP + Folinic acid + H+ <=> ADP + Orthophosphate + 5,10-Methenyltetrahydrofolate (R02301, EC 6.3.3.2). Catalysed by 5-formyltetrahydrofolate cyclo-ligase: CDHC03_0772.
* 5,10-Methenyltetrahydrofolate => Tetrahydrofolate. 5'-Phosphoribosylglycinamide + 5,10-Methenyltetrahydrofolate + H2O <=> 5'-Phosphoribosyl-N-formylglycinamide + Tetrahydrofolate (R04326, EC 2.1.2.2). Catalysed by phosphoribosylglycinamide formyltransferase 1: purN (CDHC03_0751).
* 10-Formyltetrahydrofolate <=> Tetrahydrofolate. 10-Formyltetrahydrofolate + 5'-Phosphoribosylglycinamide <=> Tetrahydrofolate + 5'-Phosphoribosyl-N-formylglycinamide (R04325, EC 2.1.2.2). Catalysed by phosphoribosylglycinamide formyltransferase 1: purN.
* 10-Formyltetrahydrofolate <=> Tetrahydrofolate. 10-Formyltetrahydrofolate + 1-(5'-Phosphoribosyl)-5-amino-4-imidazolecarboxamide <=> Tetrahydrofolate + 1-(5'-Phosphoribosyl)-5-formamido-4-imidazolecarboxamide (R04560, EC 2.1.2.3). Catalysed by phosphoribosylaminoimidazolecarboxamide formyltransferase / IMP cyclohydrolase: purH (CDHC03_0752).
* Folate => Tetrahydrofolate. Tetrahydrofolate + 2 NAD+ <=> Folate + 2 NADH + 2 H+ (R00937, EC 1.5.1.3). Catalysed by dihydrofolate reductase: CDHC03_0737.
* Folate => Tetrahydrofolate. Tetrahydrofolate + 2 NADP+ <=> Folate + 2 NADPH + 2 H+ (R00940, EC 1.5.1.3). Catalysed by dihydrofolate reductase: CDHC03_0737.
* Folate <=> Dihydrofolate. Dihydrofolate + NAD+ <=> Folate + NADH + H+ (R02235, EC 1.5.1.3). Catalysed by dihydrofolate reductase: CDHC03_0737.
* Folate <=> Dihydrofolate. Dihydrofolate + NADP+ <=> Folate + NADPH + H+ (R02236, EC 1.5.1.3). Catalysed by dihydrofolate reductase: CDHC03_0737.

Other genes on the map
* lpd (CDHC03_0297): dihydrolipoamide dehydrogenase [K00382; EC 1.8.1.4]

Compounds on the reference map, across all species
ATP; S-Adenosyl-L-methionine; S-Adenosyl-L-homocysteine; Glycine; L-Serine; L-Methionine; L-Cysteine; Tetrahydrofolate; Choline; 5,10-Methylenetetrahydrofolate; L-Homocysteine; Adenosine; Sarcosine; 10-Formyltetrahydrofolate; dTMP; dUMP; Dihydrofolate; 5-Methyltetrahydrofolate; 5,10-Methenyltetrahydrofolate; Folate; Betaine aldehyde; 5-Formiminotetrahydrofolate; Betaine; N,N-Dimethylglycine; L-Cystathionine; Folinic acid

Modules complete in this genome
* C1-unit interconversion, prokaryotes (M00140)
* Betaine biosynthesis, choline => betaine (M00555)

Related pathways
* Glycine, serine and threonine metabolism; Cysteine and methionine metabolism; Folate biosynthesis
